MapMan bin: Cytoskeleton organisation > microtubular network > microtubule dynamics > microtubule (MT) plus-end-tracking > MT plus-end-tracking protein (SPR1)
Species: Miscanthus sinensis
Database: MapMan bin assignment (PLAZA 5.0)
Identifier: 20.1.5.1.3
Parent bin: Cytoskeleton organisation > microtubular network > microtubule dynamics > microtubule (MT) plus-end-tracking

Genes assigned to this bin (8):
- Misin01G318700
- Misin02G307800
- Misin09G188600
- Misin10G159500
- Misin11G188900
- Misin12G195800
- Misin14G096800
- Misin15G114800
